Fatty Acid Degradation in Sporosarcina koreensis S K12
Subsystem of EMBL GEMs Sporosarcina koreensis S K12, a genome-scale metabolic model of Sporosarcina koreensis S K12. It holds 3 reactions and 7 genes.
The model file names no subsystems; reactions are grouped by the subsystem or pathway that their identifiers have in BiGG, VMH, KEGG or MetaCyc, so a group may be only a fragment of its pathway.

- Crotonoyl-CoA + H+ + NADH -> Butanoyl-CoA + NAD+ in the cytosol. Acyl-CoA dehydrogenase (butanoyl-CoA) (EC 1.3.99.2), encoded by WP_040285740.1 or WP_040286632.1 or WP_040287575.1 or WP_040287576.1.
- H+ + Trans-Hex-2-enoyl-CoA + NADH -> Hexanoyl-CoA (n-C6:0CoA) + NAD+ in the cytosol. Acyl-CoA dehydrogenase (hexanoyl-CoA) (EC 1.3.1.44), encoded by WP_040287575.1 or WP_040287576.1.
- ATP + CoA + Tetradecanoate (n-C14:0) -> AMP + Diphosphate + Tetradecanoyl-CoA (n-C14:0CoA) in the cytosol. Fatty acid  CoA ligase  tetradecanoate, encoded by WP_040285564.1 or WP_040286246.1 or WP_040287116.1.

Genes: WP_040285740.1, WP_040286632.1, WP_040287575.1, WP_040287576.1, WP_040285564.1, WP_040286246.1, WP_040287116.1